One subsystem of Path2Models BMID000000142377, a genome-scale metabolic model of Encephalitozoon intestinalis (strain ATCC 50506): 3 reactions and 4 genes.
The model assigns no subsystems; reactions are grouped by the KEGG pathway of their KEGG reaction, so a group may be only a fragment of its pathway. Arrows are two-way because the pipeline did not curate directions.

reaction | equation | compartment | EC | gene rule | PMID
R05916_c | UDP + MNXM9315 ⇌ UDP-N-acetyl-alpha-D-glucosamine(2-) + a 1-phosphatidyl-1D-myo-inositol | intracellular | 2.4.1.198 | Eint_031140 or Eint_091510 | -
MNXR16366_i | H2O + MNXM9315 ⇌ acetate + MNXM7902 | intracellular | 3.5.1.89 | Eint_080220 | -
MNXR36237_i | Dolichyl phosphate + MNXM9301 ⇌ Dolichyl phosphate D-mannose + MNXM9300 | intracellular | 2.4.1.- | Eint_091110 | -

Genes: Eint_031140, Eint_091510, Eint_080220, Eint_091110

Subsystem: Glycosylphosphatidylinositol(GPI)-anchor biosynthesis